# Cell wall organisation > cutin and suberin > cuticular lipid formation > alkane-forming pathway > CER1-CER3 alkane-forming complex > aldehyde-generating component CER3

Organism: Gossypium hirsutum
Source: MapMan bin assignment (PLAZA 5.0)

Genes assigned to this bin (6):
- Gohir.A08G093500
- Gohir.A08G235600
- Gohir.A13G207500
- Gohir.D08G097300
- Gohir.D08G256000
- Gohir.D13G211952

Identifier: 21.9.1.7.1.2
Parent bin: Cell wall organisation > cutin and suberin > cuticular lipid formation > alkane-forming pathway > CER1-CER3 alkane-forming complex
